fatty acid beta-oxidation II (peroxisome) in Pseudomonas iridis
Subsystem of 2710587.3 (emmamglass/ProbioticsAndWomensHealth), a genome-scale metabolic model of Pseudomonas iridis. It holds 3 reactions and 14 genes.
The model file names no subsystems; reactions are grouped by the subsystem or pathway that their identifiers have in BiGG, VMH, KEGG or MetaCyc, so a group may be only a fragment of its pathway.
The model names genes by KEGG entries, such as mass:CR152_01115. These are probably homologs, not this organism's own genes.

1. Acyl-Coa Oxidase, EC 1.3.3.6
   Hexanoyl-CoA + O2 → H2O2 + (2E)-Hexenoyl-CoA  (cytosol)
   Genes: mass:CR152_01115 or bme:BMEII0495 or ncy:NOCYR_0013 or fre:Franean1_4497 or rrt:4535765_02450 or dex:HWD60_19750 or pkr:AYO71_22915 or pfo:Pfl01_3651 or gps:C427_1949 or pkr:AYO71_11990 or pacr:FXN63_01230 or pfo:Pfl01_2867 or tmo:TMO_0697 or fnu:FN1424

2. Acyl-Coa Oxidase, EC 1.3.3.6
   Myristoyl-CoA + O2 → (2E)-Tetradecenoyl-CoA + H2O2  (cytosol)
   Genes: bme:BMEII0495 or ncy:NOCYR_0013 or fre:Franean1_4497 or rrt:4535765_02450 or pkr:AYO71_22915 or pfo:Pfl01_3651 or pkr:AYO71_11990 or tmo:TMO_0697

3. Acyl-Coa Oxidase, EC 1.3.3.6
   O2 + Palmitoyl-CoA → (2E)-Hexadecenoyl-CoA + H2O2  (cytosol)
   Genes: bme:BMEII0495 or ncy:NOCYR_0013 or fre:Franean1_4497 or rrt:4535765_02450 or pkr:AYO71_22915 or pfo:Pfl01_3651 or pkr:AYO71_11990 or tmo:TMO_0697